# Cell cycle organisation > mitosis and meiosis > meiotic recombination > meiotic double strand break processing > MRE11-RAD50-NBS1 (MRN) complex > component RAD50

Organism: Oryza sativa Kitaake
Source: MapMan bin assignment (PLAZA 5.0)

Genes assigned to this bin (1):
- OsKitaake02g177200

Identifier: 13.3.5.3.1.2
Parent bin: Cell cycle organisation > mitosis and meiosis > meiotic recombination > meiotic double strand break processing > MRE11-RAD50-NBS1 (MRN) complex
